AGORA2 Blautia luti ERR1022337: Biotin metabolism
Organism: Blautia luti ERR1022337
3 reactions and 6 genes.

reaction | equation | compartment | EC | gene rule | PMID
adenosylmethionine-8-amino-7-oxononanoate transaminase | 8-Amino-7-oxononanoate + S-Adenosyl-L-methionine ⇌ S-Adenosyl-4-methylthio-2-oxobutanoate + 7,8-Diaminononanoate | cytosol | 2.6.1.62 | ERR1022337.contigs.RAST.CDS.3010 | -
biotin-carboxyl-carrier-protein:carbon-dioxide ligase (ADP-forming) | Holocarboxylase (biotin covalent bound to Lys residue of apoC) + ATP + Bicarbonate → ADP + Carboxybiotin-carboxyl-carrier protein + H+ + phosphate | cytosol | - | ERR1022337.contigs.RAST.CDS.2953 and unknown gene and (ERR1022337.contigs.RAST.CDS.807 or ERR1022337.contigs.RAST.CDS.1425) and ERR1022337.contigs.RAST.CDS.2955 | -
Biotin synthase | S-Adenosyl-L-methionine + Dethiobiotin + Sulfur → Biotin + 5-Deoxyadenosine + H+ + L-methionine | cytosol | 2.8.1.6 | ERR1022337.contigs.RAST.CDS.1590 | -